Organism: Paenibacillus tianmuensis. Proteins placed by automatic annotation (unreviewed entries).

Sub-pathway: D-alanine from L-alanine
Step 1 of 1: alanine racemase (EC 5.1.1.1). Genes: SAMN04487970_102429 (A0A1G4S708), SAMN04487970_10377 (A0A1G4SZJ7)
  L-alanine = D-alanine [RHEA:20249]

Pathway: D-alanine biosynthesis (amino-acid biosynthesis) in Paenibacillus tianmuensis.
